1891186.3 (emmamglass/ProbioticsAndWomensHealth): Fatty acid biosynthesis
Organism: Vibrio aphrogenes
34 reactions and 27 genes.
The model file names no subsystems; reactions are grouped by the subsystem or pathway that their identifiers have in BiGG, VMH, KEGG or MetaCyc, so a group may be only a fragment of its pathway.
Identifiers like awd:AWOD_I_2069 are KEGG genes, often of other species, which seem to stand in for this genome's matching genes.

1. Fatty-Acid Synthase (rxn31323_c), EC 2.3.1.85, 2.3.1.86, 4.2.1.58
   (R)-3-Hydroxyoctanoyl-[acyl-carrier protein] ⇌ (2E)-Octenoyl-[acp] + H2O  (cytosol)
   Genes: awd:AWOD_I_2069 or dtx:ATSB10_15310 or vna:PN96_05640

2. Trans Oct-2-Enoyl-[Acp] Reductase (rxn25746_c), EC 1.3.1.9, 2.3.1.86
   NAD + Octanoyl-ACP ⇌ NADH + H+ + (2E)-Octenoyl-[acp]  (cytosol)
   Genes: vex:VEA_000169 or vni:VIBNI_A1108

3. Fatty-Acid Synthase (rxn31322_c), EC 2.3.1.85, 2.3.1.86, 4.2.1.58
   D-3-Hydroxyhexanoyl-[acp] ⇌ (2E)-Hexenoyl-[acp] + H2O  (cytosol)
   Genes: awd:AWOD_I_2069 or dtx:ATSB10_15310 or vna:PN96_05640

4. Trans Hex-2-Enoyl-[Acp]-Reductase (rxn25745_c), EC 1.3.1.9, 2.3.1.86
   NAD + Hexanoyl-ACP ⇌ NADH + H+ + (2E)-Hexenoyl-[acp]  (cytosol)
   Genes: vex:VEA_000169 or vni:VIBNI_A1108

5. Fatty-Acid Synthase (rxn31324_c), EC 2.3.1.85, 2.3.1.86, 4.2.1.58
   (R)-3-Hydroxydecanoyl-[acyl-carrier protein] ⇌ (2E)-Decenoyl-[acp] + H2O + H+  (cytosol)
   Genes: awd:AWOD_I_2069 or dtx:ATSB10_15310 or vna:PN96_05640

6. 2enoyl-acp reductase (c10:0) (rxn31272_c), EC 1.3.1.9, 2.3.1.86
   NAD + Decanoyl-ACP ⇌ NADH + 2 H+ + (2E)-Decenoyl-[acp]  (cytosol)
   Genes: vex:VEA_000169 or vni:VIBNI_A1108

7. decenoyl-[acyl-carrier-protein] delta2-trans-delta3-cis-isomerase (rxn07455_c), EC 5.3.3.14
   (2E)-Decenoyl-[acp] ⇌ cis-3-Decenoyl-[acyl-carrier protein]  (cytosol)
   Genes: vna:PN96_05640

8. Crotonoyl-[Acyl-Carrier-Protein] Hydratase (rxn31321_c), EC 4.2.1.58
   (R)-3-Hydroxybutanoyl-[acyl-carrier protein] ⇌ But-2-enoyl-[acyl-carrier protein] + H2O  (cytosol)
   Genes: awd:AWOD_I_2069 or dtx:ATSB10_15310 or vna:PN96_05640

9. 2enoyl-acp reductase (c4:0) (rxn31253_c), EC 1.3.1.9, 2.3.1.86
   NAD + Butyryl-ACP ⇌ NADH + 2 H+ + But-2-enoyl-[acyl-carrier protein]  (cytosol)
   Genes: vex:VEA_000169 or vni:VIBNI_A1108

10. Fatty-Acid Synthase (rxn31325_c), EC 2.3.1.85, 2.3.1.86, 4.2.1.58
   D-3-Hydroxydodecanoyl-[acp] ⇌ (2E)-Dodecenoyl-[acp] + H2O  (cytosol)
   Genes: awd:AWOD_I_2069 or dtx:ATSB10_15310 or vna:PN96_05640

11. Trans Dodec-2-Enoyl-[Acp] Reductase (rxn25749_c), EC 1.3.1.9, 2.3.1.86
   NAD + Dodecanoyl-ACP ⇌ NADH + 2 H+ + (2E)-Dodecenoyl-[acp]  (cytosol)
   Genes: vex:VEA_000169 or vni:VIBNI_A1108

12. Fatty-Acid Synthase (rxn31326_c), EC 2.3.1.85, 2.3.1.86, 4.2.1.59
   HMA ⇌ (2E)-Tetradecenoyl-[acp] + H2O  (cytosol)
   Genes: awd:AWOD_I_2069 or dtx:ATSB10_15310 or vna:PN96_05640

13. C-acyltransferase(decarboxylating, oxoacyl- and enoyl-reducing) (rxn31275_c), EC 1.3.1.9, 2.3.1.86
   NAD + Myristoyl-ACP ⇌ NADH + 2 H+ + (2E)-Tetradecenoyl-[acp]  (cytosol)
   Genes: vex:VEA_000169 or vni:VIBNI_A1108

14. Fatty-Acid Synthase (rxn31327_c), EC 2.3.1.85, 2.3.1.86, 4.2.1.61
   R-3-hydroxypalmitoyl-acyl-carrierprotein- + 2 H+ ⇌ (2E)-Hexadecenoyl-[acp] + H2O  (cytosol)
   Genes: awd:AWOD_I_2069 or dtx:ATSB10_15310 or vna:PN96_05640

15. 2enoyl-acp reductase (c16:0) (rxn31277_c), EC 1.3.1.9, 2.3.1.86
   NAD + hexadecanoyl-acp ⇌ NADH + H+ + (2E)-Hexadecenoyl-[acp]  (cytosol)
   Genes: vex:VEA_000169 or vni:VIBNI_A1108

16. (3R)-3-Hydroxypalmitoyl-[acyl-carrier-protein]:NADP+ oxidoreductase (rxn31257_c), EC 1.1.1.100, 2.3.1.85, 2.3.1.86
   NADP + 2 H+ + R-3-hydroxypalmitoyl-acyl-carrierprotein- ⇌ NADPH + 3-oxohexadecanoyl-acp  (cytosol)
   Genes: stri:C7M71_002485 or idt:C5610_04580 or van:VAA_03343 or vfl:AL536_11635

17. 3-oxoacyl-[acyl-carrier-protein] synthase (rxn31276_c), EC 2.3.1.179, 2.3.1.180, 2.3.1.41
   Myristoyl-ACP + Malonyl-acyl-carrierprotein- ⇌ 3-oxohexadecanoyl-acp + CO2 + ACP  (cytosol)
   Genes: dvn:HQ394_00695 or vcf:IR04_15675 or ppr:PBPRB0104 or vcc:FAZ90_05145 or vfi:VF_0857 or aok:A3BBH6_12050 or mfla:GO485_08230

18. 3-oxo-hexanoyl-[acyl-carrier protein] synthase (rxn38482_c), EC 2.3.1.179, 2.3.1.180, 2.3.1.41
   Butyryl-ACP + Malonyl-acyl-carrierprotein- ⇌ 3-Oxohexanoyl-[acp] + CO2 + ACP  (cytosol)
   Genes: dvn:HQ394_00695 or vcf:IR04_15675 or ppr:PBPRB0104 or vcc:FAZ90_05145 or vfi:VF_0857 or aok:A3BBH6_12050 or mfla:GO485_08230

19. 3-Hydroxyhexanoyl-[Acyl-Carrier Protein] Reductase (rxn38484_c), EC 1.1.1.100, 2.3.1.85, 2.3.1.86
   NADP + D-3-Hydroxyhexanoyl-[acp] ⇌ NADPH + 3-Oxohexanoyl-[acp]  (cytosol)
   Genes: stri:C7M71_002485 or idt:C5610_04580 or van:VAA_03343 or vfl:AL536_11635

20. 3-oxo-decanoyl-[acyl-carrier protein] synthase (rxn38486_c), EC 2.3.1.179, 2.3.1.180, 2.3.1.41
   Octanoyl-ACP + Malonyl-acyl-carrierprotein- ⇌ 3-oxodecanoyl-acp + CO2 + ACP  (cytosol)
   Genes: dvn:HQ394_00695 or vcf:IR04_15675 or ppr:PBPRB0104 or vcc:FAZ90_05145 or vfi:VF_0857 or aok:A3BBH6_12050 or mfla:GO485_08230

21. (3R)-3-Hydroxydecanoyl-[acyl-carrier-protein]:NADP+ oxidoreductase (rxn31255_c), EC 1.1.1.100, 2.3.1.85, 2.3.1.86
   NADP + (R)-3-Hydroxydecanoyl-[acyl-carrier protein] ⇌ NADPH + H+ + 3-oxodecanoyl-acp  (cytosol)
   Genes: stri:C7M71_002485 or idt:C5610_04580 or van:VAA_03343 or vfl:AL536_11635

22. Beta-Ketoacyl-Acp Synthetase (rxn38490_c), EC 2.3.1.179, 2.3.1.180, 2.3.1.41
   Dodecanoyl-ACP + Malonyl-acyl-carrierprotein- ⇌ 3-oxotetradecanoyl-acp + CO2 + ACP  (cytosol)
   Genes: dvn:HQ394_00695 or vcf:IR04_15675 or ppr:PBPRB0104 or vcc:FAZ90_05145 or vfi:VF_0857 or aok:A3BBH6_12050 or mfla:GO485_08230

23. 3-Oxo-Meristoyl-[Acyl-Carrier Protein] Reductase (rxn38492_c), EC 1.1.1.100, 2.3.1.85, 2.3.1.86
   NADP + HMA ⇌ NADPH + 3-oxotetradecanoyl-acp  (cytosol)
   Genes: stri:C7M71_002485 or idt:C5610_04580 or van:VAA_03343 or vfl:AL536_11635

24. 3-oxo-octanoyl-[acyl-carrier protein] synthase (rxn38485_c), EC 2.3.1.179, 2.3.1.180, 2.3.1.41
   Hexanoyl-ACP + H+ + Malonyl-acyl-carrierprotein- ⇌ 3-oxooctanoyl-acp + CO2 + ACP  (cytosol)
   Genes: dvn:HQ394_00695 or vcf:IR04_15675 or ppr:PBPRB0104 or vcc:FAZ90_05145 or vfi:VF_0857 or aok:A3BBH6_12050 or mfla:GO485_08230

25. (3R)-3-Hydroxyoctanoyl-[acyl-carrier-protein]:NADP+ oxidoreductase (rxn31256_c), EC 1.1.1.100, 2.3.1.85, 2.3.1.86
   NADP + (R)-3-Hydroxyoctanoyl-[acyl-carrier protein] ⇌ NADPH + H+ + 3-oxooctanoyl-acp  (cytosol)
   Genes: stri:C7M71_002485 or idt:C5610_04580 or van:VAA_03343 or vfl:AL536_11635

26. Acetoacetyl-[Acyl-Carrier Protein] Synthase (rxn37965_c), EC 2.3.1.179, 2.3.1.180, 2.3.1.41
   Acetyl-ACP + Malonyl-acyl-carrierprotein- ⇌ Acetoacetyl-ACP + CO2 + ACP  (cytosol)
   Genes: dvn:HQ394_00695 or vcf:IR04_15675 or ppr:PBPRB0104 or vcc:FAZ90_05145 or vfi:VF_0857 or aok:A3BBH6_12050 or mfla:GO485_08230

27. (3R)-3-Hydroxybutanoyl-[acyl-carrier protein]:NADP+ oxidoreductase (rxn31254_c), EC 1.1.1.100, 2.3.1.85, 2.3.1.86
   NADP + (R)-3-Hydroxybutanoyl-[acyl-carrier protein] ⇌ NADPH + Acetoacetyl-ACP  (cytosol)
   Genes: stri:C7M71_002485 or idt:C5610_04580 or van:VAA_03343 or vfl:AL536_11635

28. 3-oxo-dodecanoyl-[acyl-carrier protein] synthase (rxn38487_c), EC 2.3.1.179, 2.3.1.180, 2.3.1.41
   Decanoyl-ACP + Malonyl-acyl-carrierprotein- ⇌ 3-oxododecanoyl-acp + CO2 + ACP  (cytosol)
   Genes: dvn:HQ394_00695 or vcf:IR04_15675 or ppr:PBPRB0104 or vcc:FAZ90_05145 or vfi:VF_0857 or aok:A3BBH6_12050 or mfla:GO485_08230

29. 3-Oxo-Dodecanoyl-[Acyl-Carrier Protein] Reductase (rxn38489_c), EC 1.1.1.100, 2.3.1.85, 2.3.1.86
   NADP + D-3-Hydroxydodecanoyl-[acp] ⇌ NADPH + 3-oxododecanoyl-acp  (cytosol)
   Genes: stri:C7M71_002485 or idt:C5610_04580 or van:VAA_03343 or vfl:AL536_11635

30. 3-Oxoacyl-[Acyl-Carrier-Protein] Synthase Homolog (rxn30096_c), EC 2.3.1.-, 2.3.1.179, 2.3.1.41
   hexadecanoyl-acp + H+ + Malonyl-acyl-carrierprotein- ⇌ 3-Oxostearoyl-[acp] + CO2 + ACP  (cytosol)
   Genes: dvn:HQ394_00695 or vcf:IR04_15675 or ppr:PBPRB0104 or vcc:FAZ90_05145 or vfi:VF_0857 or aok:A3BBH6_12050 or mfla:GO485_08230

31. FabD (rxn30156_c), EC 2.3.1.39, 2.3.1.85, 2.3.1.86
   H+ + Malonyl-CoA + ACP ⇌ CoA + Malonyl-acyl-carrierprotein-  (cytosol)
   Genes: vas:GT360_04800

32. acetyl-CoA:[acyl-carrier-protein] S-acetyltransferase (rxn05349_c), EC 2.3.1.179, 2.3.1.180, 2.3.1.38
   Acetyl-CoA + ACP ⇌ CoA + Acetyl-ACP  (cytosol)

33. Acyl-Coenzyme A Ligase (rxn37337_c), EC 6.2.1.3
   Palmitate + ATP + CoA → PPi + AMP + H+ + Palmitoyl-CoA  (cytosol)
   Genes: llo:LLO_2606 or vaf:D1115_10905 or bgm:CAL15_20670 or shew:CKQ84_08585 or vna:PN96_03895 or vdb:AL552_20760

34. ACCOACr (rxn38011_c), EC 6.4.1.2
   ATP + Acetyl-CoA + H2CO3 → ADP + Phosphate + H+ + Malonyl-CoA  (cytosol)
   Genes: vna:PN96_14195 or vsh:BSZ05_02775 or vmi:AL543_10490 or vsp:VS_0904

Genes: dvn:HQ394_00695, vcf:IR04_15675, ppr:PBPRB0104, vcc:FAZ90_05145, vfi:VF_0857, aok:A3BBH6_12050, mfla:GO485_08230, awd:AWOD_I_2069, dtx:ATSB10_15310, vna:PN96_05640, vex:VEA_000169, vni:VIBNI_A1108, stri:C7M71_002485, idt:C5610_04580, van:VAA_03343, vfl:AL536_11635, vas:GT360_04800, llo:LLO_2606, vaf:D1115_10905, bgm:CAL15_20670, shew:CKQ84_08585, vna:PN96_03895, vdb:AL552_20760, vna:PN96_14195, vsh:BSZ05_02775, vmi:AL543_10490, vsp:VS_0904